RNA processing > pre-mRNA splicing > U2-type-intron-specific major spliceosome > U4/U6 small nuclear ribonucleoprotein particle (snRNP) > protein factor (NHP2L1/SNU13)
Spirodela polyrhiza, MapMan bin assignment (PLAZA 5.0)

Identifier: 16.2.1.3.4
Parent bin: RNA processing > pre-mRNA splicing > U2-type-intron-specific major spliceosome > U4/U6 small nuclear ribonucleoprotein particle (snRNP)

Genes assigned to this bin (3):
- Spipo9G0023000
- Spipo12G0013200
- Spipo3G0108900
